Organism: Setaria viridis

Inferred computationally, by protein orthology, from the curated rice pathway; names of forms and residue numbers follow that pathway's proteins.

Steps in order:

Reaction 1: GA12+O2+alpha-ketoglutarate->GA15+CO2+succinate
GA12 + O2 + 2OG → GA15 + CO2 + SUCCA
Compartment: cytosol
Where:
  GA12 = gibberellin A12
  2OG = 2-oxoglutarate(2-)
  GA15 = gibberellin A15 (diacid form)
  SUCCA = succinate(2-)
Leads to: step 2

Reaction 2: GA15+alpha-ketoglutarate+O2->GA24+succinate+CO2+H2O
GA15 + 2OG + O2 → GA24 + SUCCA + CO2 + H2O
Compartment: cytosol
Catalyst: gibberellin 20-oxidase, 2-oxoglutarate-dependent dioxygenase activity (EC 1.14.11)
Where:
  GA24 = gibberellin A24
  gibberellin 20-oxidase = any of LOC117842439, LOC117858890
Leads to: step 4, step 3

Reaction 3: GA24+O2+alpha-ketoglutarate->GA9+CO2+succinate
GA24 + O2 + 2OG → GA9 + CO2 + SUCCA
Compartment: cytosol
Where:
  GA9 = gibberellin A9

Reaction 4: GA24+O2+alpha-ketoglutarate->GA25+CO2+succinate
GA24 + O2 + 2OG → GA25 + CO2 + SUCCA
Compartment: cytosol
Where:
  GA25 = gibberellin A25

Members (2): LOC117842439, LOC117858890

Pathway: Gibberellin biosynthesis I (non C-3, non C-13 hydroxylation)
Plant Reactome R-SVI-1119625; GO: gibberellin biosynthetic process (GO:0009686)

Parent pathway: Hormone signaling, transport, and metabolism